One subsystem of EMBL GEMs Alicyclobacillus acidoterrestris ATCC 49025, a genome-scale metabolic model of Alicyclobacillus acidoterrestris ATCC 49025: 12 reactions and 19 genes.
The model file names no subsystems; reactions are grouped by the subsystem or pathway that their identifiers have in BiGG, VMH, KEGG or MetaCyc, so a group may be only a fragment of its pathway.

1. Glycerol-3-phosphate dehydrogenase (ubiquinone-8)
   Glycerol 3-phosphate + Ubiquinone-8 -> Dihydroxyacetone phosphate + Ubiquinol-8  (cytosol)
   Genes: WP_021297984.1

2. Glycerol-3-phosphate dehydrogenase (menaquinone-8)
   Glycerol 3-phosphate + Menaquinone 8 -> Dihydroxyacetone phosphate + Menaquinol 8  (cytosol)
   Genes: WP_021297984.1

3. Glycerol-3-phosphate dehydrogenase (demethylmenaquinone-8), EC 1.1.99.5
   2-Demethylmenaquinone 8 + Glycerol 3-phosphate -> 2-Demethylmenaquinol 8 + Dihydroxyacetone phosphate  (cytosol)
   Genes: WP_021297984.1

4. L-Lactate dehydrogenase (ubiquinone), EC 1.1.2.3
   L-Lactate + Ubiquinone-8 -> Pyruvate + Ubiquinol-8  (cytosol)
   Genes: WP_021296941.1 and WP_021296942.1 and WP_021296943.1

5. Pyruvate oxidase
   H2O + Pyruvate + Ubiquinone-8 -> Acetate + CO2 + Ubiquinol-8  (cytosol)
   Genes: WP_021295088.1

6. L-Lactate dehydrogenase (menaquinone), EC 1.1.2.3
   L-Lactate + Menaquinone 8 -> Menaquinol 8 + Pyruvate  (cytosol)
   Genes: WP_021296941.1 and WP_021296942.1 and WP_021296943.1

7. NADH dehydrogenase (menaquinone-8 & 0 protons)
   H+ + Menaquinone 8 + NADH -> Menaquinol 8 + NAD+  (cytosol)
   Genes: WP_031219037.1

8. NADPH Quinone Reductase (Ubiquinone-8)
   H+ + NADPH + Ubiquinone-8 -> NADP+ + Ubiquinol-8  (cytosol)
   Genes: WP_021297795.1

9. NADPH Quinone Reductase (Menaquinone-8)
   H+ + Menaquinone 8 + NADPH -> Menaquinol 8 + NADP+  (cytosol)
   Genes: WP_031219037.1

10. QRr
   H+ + NADPH + Ubiquinone -> NADP+ + Ubiquinol  (cytosol)
   Genes: WP_021298430.1

11. Succinate dehyrdogenase
   FADH2 + Ubiquinone-8 -> FAD + Ubiquinol-8  (cytosol)
   Genes: WP_021295748.1 and WP_021295749.1 and WP_021295750.1

12. Thioredoxin reductase (NADPH), EC 1.8.1.9
   H+ + NADPH + Oxidized thioredoxin -> NADP+ + Reduced thioredoxin  (cytosol)
   Genes: WP_021295288.1 or WP_021297591.1 or WP_021298411.1 or WP_040440909.1 or WP_051189389.1 or (WP_021297513.1 and WP_021297591.1) or (WP_021297589.1 and WP_021297591.1) or (WP_021297591.1 and WP_021298239.1)

Genes: WP_021297984.1, WP_021296941.1, WP_021296942.1, WP_021296943.1, WP_031219037.1, WP_021297795.1, WP_021295088.1, WP_021298430.1, WP_021295748.1, WP_021295749.1, WP_021295750.1, WP_021295288.1, WP_021297591.1, WP_021298411.1, WP_040440909.1, WP_051189389.1, WP_021297513.1, WP_021297589.1, WP_021298239.1

Subsystem: Oxidative Phosphorylation